# Pyrimidine metabolism - Aeromicrobium sp. A1-2
KEGG pathway aeb00240
Organism: Aeromicrobium sp. A1-2 (Prokaryotes > Bacteria > Actinomycetota > Aeromicrobium)
Derived from the reference map by orthology, which does not show that the pathway is active here.
Class: Metabolism > Nucleotide metabolism

[Pyrimidine ribonucleotide biosynthesis, UMP => UDP/UTP,CDP/CTP (module M00052, complete in this genome)]
1. UMP <=> UDP. ATP + UMP <=> ADP + UDP (R00158, EC 2.7.4.22). Catalysed by uridylate kinase: C6I20_09680.
2. UDP <=> UTP. ATP + UDP <=> ADP + UTP (R00156, EC 2.7.4.6). Catalysed by nucleoside-diphosphate kinase: C6I20_04255.
3. UTP => CTP. ATP + UTP + Ammonia <=> ADP + Orthophosphate + CTP (R00571, EC 6.3.4.2). Catalysed by CTP synthase: C6I20_08740. Alternatively: ATP + UTP + L-Glutamine + H2O <=> ADP + Orthophosphate + CTP + L-Glutamate (R00573, EC 6.3.4.2). Catalysed by CTP synthase: C6I20_08740.
4. CTP <=> CDP. ATP + CDP <=> ADP + CTP (R00570, EC 2.7.4.6). Catalysed by nucleoside-diphosphate kinase: C6I20_04255.

[De novo pyrimidine biosynthesis, glutamine (+ PRPP) => UMP (module M00051, partly present)]
1. L-Glutamine => Carbamoyl phosphate. 2 ATP + L-Glutamine + HCO3- + H2O <=> 2 ADP + Orthophosphate + L-Glutamate + Carbamoyl phosphate (R00575, EC 6.3.5.5). Catalysed by carbamoyl-phosphate synthase large subunit: carB (C6I20_09015); carbamoyl-phosphate synthase small subunit: C6I20_09020.
2. Carbamoyl phosphate => N-Carbamoyl-L-aspartate. Carbamoyl phosphate + L-Aspartate <=> Orthophosphate + N-Carbamoyl-L-aspartate (R01397, EC 2.1.3.2). Catalysed by aspartate carbamoyltransferase catalytic subunit: C6I20_09030.
3. N-Carbamoyl-L-aspartate <=> (S)-Dihydroorotate. (S)-Dihydroorotate + H2O <=> N-Carbamoyl-L-aspartate (R01993, EC 3.5.2.3). Catalysed by dihydroorotase: C6I20_09025.
4. (S)-Dihydroorotate <=> Orotate. (S)-Dihydroorotate + Quinone <=> Orotate + Hydroquinone (R01868, EC 1.3.5.2). Catalysed by dihydroorotate dehydrogenase: C6I20_01205.
5. Orotate + 5-Phospho-alpha-D-ribose 1-diphosphate <=> Orotidine 5'-phosphate. Orotidine 5'-phosphate + Diphosphate <=> Orotate + 5-Phospho-alpha-D-ribose 1-diphosphate (R01870, EC 2.4.2.10). Catalysed by orotate phosphoribosyltransferase: C6I20_13960.
6. Orotidine 5'-phosphate => UMP. Orotidine 5'-phosphate <=> UMP + CO2 (R00965, EC 4.1.1.23). Catalysed by orotidine-5'-phosphate decarboxylase: pyrF (C6I20_09010).

[Pyrimidine deoxyribonucleotide biosynthesis, UDP => dTTP (module M00938, partly present)]
1. UDP => dUDP. dUDP + Thioredoxin disulfide + H2O <=> Thioredoxin + UDP (R02018, EC 1.17.4.1). Catalysed by ribonucleoside-diphosphate reductase alpha chain: C6I20_08115.
2. dUDP <=> dUTP. ATP + dUDP <=> ADP + dUTP (R02331, EC 2.7.4.6). Catalysed by nucleoside-diphosphate kinase: C6I20_04255.
3. dUTP => dUMP. dUTP + H2O <=> dUMP + Diphosphate (R02100, EC 3.6.1.23). Catalysed by dUTP diphosphatase: C6I20_06175.
4. dUMP => dTMP. dUMP + 5,10-Methylenetetrahydrofolate <=> Dihydrofolate + dTMP (R02101, EC 2.1.1.45). Catalysed by thymidylate synthase: C6I20_08410.
5. dTMP => dTDP. ATP + dTMP <=> ADP + dTDP (R02094, EC 2.7.4.9). Catalysed by dTMP kinase: tmk (C6I20_14030).
6. dTDP <=> dTTP. ATP + dTDP <=> ADP + dTTP (R02093, EC 2.7.4.6). Catalysed by nucleoside-diphosphate kinase: C6I20_04255.

[Deoxyribonucleotide biosynthesis, ADP/GDP/CDP/UDP => dATP/dGTP/dCTP/dUTP (module M00053, partly present)]
1. ADP => dADP. dADP + Thioredoxin disulfide + H2O <=> Thioredoxin + ADP (R02017, EC 1.17.4.1). Catalysed by ribonucleoside-diphosphate reductase alpha chain: C6I20_08115.
2. dADP => dATP. ATP + dADP <=> ADP + dATP (R01137, EC 2.7.4.6). Catalysed by nucleoside-diphosphate kinase: C6I20_04255.
3. New starting compound: GDP => dGDP. dGDP + Thioredoxin disulfide + H2O <=> GDP + Thioredoxin (R02019, EC 1.17.4.1). Catalysed by ribonucleoside-diphosphate reductase alpha chain: C6I20_08115.
4. dGDP => dGTP. ATP + dGDP <=> ADP + dGTP (R01857, EC 2.7.4.6). Catalysed by nucleoside-diphosphate kinase: C6I20_04255.
5. New starting compound: CDP => dCDP. dCDP + Thioredoxin disulfide + H2O <=> Thioredoxin + CDP (R02024, EC 1.17.4.1). Catalysed by ribonucleoside-diphosphate reductase alpha chain: C6I20_08115.
6. dCDP <=> dCTP. ATP + dCDP <=> ADP + dCTP (R02326, EC 2.7.4.6). Catalysed by nucleoside-diphosphate kinase: C6I20_04255.
7. New starting compound: UDP => dUDP. Reaction R02018 (C6I20_08115), as in step 1 of module M00938.
8. dUDP <=> dUTP. Reaction R02331 (C6I20_04255), as in step 2 of module M00938.

[Further reactions]
3-Ureidopropionate => beta-Alanine. 3-Ureidopropionate + H2O <=> beta-Alanine + CO2 + Ammonia (R00905, EC 3.5.1.6). Catalysed by beta-ureidopropionase / N-carbamoyl-L-amino-acid hydrolase: C6I20_16630.
(R)-3-Ureidoisobutyrate => (R)-3-Amino-2-methylpropanoate. (R)-3-Ureidoisobutyrate + H2O <=> (R)-3-Amino-2-methylpropanoate + CO2 + Ammonia (R04666, EC 3.5.1.6). Catalysed by beta-ureidopropionase / N-carbamoyl-L-amino-acid hydrolase: C6I20_16630.
Uracil => UMP. UMP + Diphosphate <=> Uracil + 5-Phospho-alpha-D-ribose 1-diphosphate (R00966, EC 2.4.2.9). Catalysed by uracil phosphoribosyltransferase: C6I20_14805; pyrimidine operon attenuation protein / uracil phosphoribosyltransferase: C6I20_09035.
UMP => Uridine. UMP + H2O <=> Uridine + Orthophosphate (R00963, EC 3.1.3.5). Catalysed by 5'-nucleotidase: C6I20_02225; 5'-nucleotidase: C6I20_12470.
Uridine => UMP. ATP + Uridine <=> ADP + UMP (R00964, EC 2.7.1.48). Catalysed by uridine kinase: C6I20_02205.
Uracil <=> Pseudouridine 5'-phosphate. Uracil + D-Ribose 5-phosphate <=> Pseudouridine 5'-phosphate + H2O (R01055, EC 4.2.1.70). Catalysed by pseudouridylate synthase: C6I20_16580.
Uridine => UMP. UTP + Uridine <=> UDP + UMP (R00967). Catalysed by uridine kinase: C6I20_02205.
Uridine => UMP. GTP + Uridine <=> GDP + UMP (R00968, EC 2.7.1.48). Catalysed by uridine kinase: C6I20_02205.
Uridine => UMP. ITP + Uridine <=> IDP + UMP (R00970). Catalysed by uridine kinase: C6I20_02205.
Uridine => UMP. dGTP + Uridine <=> dGDP + UMP (R01880). Catalysed by uridine kinase: C6I20_02205.
Uridine => UMP. dTTP + Uridine <=> dTDP + UMP (R02097). Catalysed by uridine kinase: C6I20_02205.
Uridine => UMP. dCTP + Uridine <=> dCDP + UMP (R02327). Catalysed by uridine kinase: C6I20_02205.
Uridine => UMP. dUTP + Uridine <=> dUDP + UMP (R02332). Catalysed by uridine kinase: C6I20_02205.
dUMP => dUDP. ATP + dUMP <=> ADP + dUDP (R02098, EC 2.7.4.9). Catalysed by dTMP kinase: tmk.
dUMP => Deoxyuridine. dUMP + H2O <=> Deoxyuridine + Orthophosphate (R02102, EC 3.1.3.5). Catalysed by 5'-nucleotidase: C6I20_02225; 5'-nucleotidase: C6I20_12470.
Deoxyuridine => dUMP. ATP + Deoxyuridine <=> ADP + dUMP (R02099, EC 2.7.1.21). Catalysed by thymidine kinase: C6I20_06125.
Deoxyuridine <=> Uracil. Deoxyuridine + Orthophosphate <=> Uracil + 2-Deoxy-D-ribose 1-phosphate (R02484, EC 2.4.2.4). Catalysed by thymidine phosphorylase: C6I20_02180.
dTMP => Thymidine. dTMP + H2O <=> Thymidine + Orthophosphate (R01569, EC 3.1.3.5). Catalysed by 5'-nucleotidase: C6I20_02225; 5'-nucleotidase: C6I20_12470.
Thymidine => dTMP. ATP + Thymidine <=> ADP + dTMP (R01567, EC 2.7.1.21). Catalysed by thymidine kinase: C6I20_06125.
Thymidine <=> Thymine + 2-Deoxy-D-ribose 1-phosphate. Thymidine + Orthophosphate <=> Thymine + 2-Deoxy-D-ribose 1-phosphate (R01570, EC 2.4.2.4). Catalysed by thymidine phosphorylase: C6I20_02180.
dTTP => dTMP. dTTP + H2O <=> dTMP + Diphosphate (R11323, EC 3.6.1.-). Catalysed by nucleoside triphosphate pyrophosphatase: C6I20_02285.
UTP => UMP. UTP + H2O <=> UMP + Diphosphate (R00662, EC 3.6.1.-). Catalysed by nucleoside triphosphate pyrophosphatase: C6I20_02285.
CTP => CMP. CTP + H2O <=> CMP + Diphosphate (R00515, EC 3.6.1.-). Catalysed by nucleoside triphosphate pyrophosphatase: C6I20_02285.
Cytidine => CMP. ATP + Cytidine <=> ADP + CMP (R00513, EC 2.7.1.48). Catalysed by uridine kinase: C6I20_02205.
CMP => Cytidine. CMP + H2O <=> Cytidine + Orthophosphate (R00511, EC 3.1.3.5). Catalysed by 5'-nucleotidase: C6I20_02225; 5'-nucleotidase: C6I20_12470.
Cytidine => CMP. UTP + Cytidine <=> UDP + CMP (R00516). Catalysed by uridine kinase: C6I20_02205.
CMP <=> CDP. ATP + CMP <=> ADP + CDP (R00512, EC 2.7.4.25). Catalysed by CMP/dCMP kinase: C6I20_08695.
dCMP => Deoxycytidine. dCMP + H2O <=> Deoxycytidine + Orthophosphate (R01664, EC 3.1.3.5). Catalysed by 5'-nucleotidase: C6I20_02225; 5'-nucleotidase: C6I20_12470.
dCMP <=> dCDP. ATP + dCMP <=> ADP + dCDP (R01665, EC 2.7.4.25). Catalysed by CMP/dCMP kinase: C6I20_08695.
2'-Deoxy-5-hydroxymethylcytidine-5'-diphosphate => 2'-Deoxy-5-hydroxymethylcytidine-5'-triphosphate. 2'-Deoxy-5-hydroxymethylcytidine-5'-diphosphate + ATP <=> 2'-Deoxy-5-hydroxymethylcytidine-5'-triphosphate + ADP (R00139, EC 2.7.4.6). Catalysed by nucleoside-diphosphate kinase: C6I20_04255.
Deoxycytidine => Deoxyuridine. Deoxycytidine + H2O <=> Deoxyuridine + Ammonia (R02485, EC 3.5.4.5). Catalysed by cytidine deaminase: C6I20_02170.
dCTP => dUTP. dCTP + H2O <=> dUTP + Ammonia (R02325, EC 3.5.4.13). Catalysed by dCTP deaminase: C6I20_16575.
Cytidine => CMP. GTP + Cytidine <=> GDP + CMP (R00517, EC 2.7.1.48). Catalysed by uridine kinase: C6I20_02205.
Cytidine => CMP. dATP + Cytidine <=> dADP + CMP (R01548). Catalysed by uridine kinase: C6I20_02205.
Cytidine => Uridine. Cytidine + H2O <=> Uridine + Ammonia (R01878, EC 3.5.4.5). Catalysed by cytidine deaminase: C6I20_02170.
Cytidine => CMP. dGTP + Cytidine <=> dGDP + CMP (R02091). Catalysed by uridine kinase: C6I20_02205.
Cytidine => CMP. dCTP + Cytidine <=> dCDP + CMP (R02371). Catalysed by uridine kinase: C6I20_02205.
Cytidine => CMP. dUTP + Cytidine <=> dUDP + CMP (R02372). Catalysed by uridine kinase: C6I20_02205.

[Modules complete in this genome]
Pyrimidine ribonucleotide biosynthesis, UMP => UDP/UTP,CDP/CTP (M00052)
